512402.5 (emmamglass/ProbioticsAndWomensHealth): Citrate cycle (TCA cycle)
Organism: Mycobacterium heraklionense
13 reactions and 24 genes.
The model file names no subsystems; reactions are grouped by the subsystem or pathway that their identifiers have in BiGG, VMH, KEGG or MetaCyc, so a group may be only a fragment of its pathway.
The model names genes by KEGG entries, such as mhib:MHIB_25610. These are probably homologs, not this organism's own genes.

reaction | equation | compartment | EC | gene rule | PMID
Complex_II | Q + Succinate ⇌ QH2 + Fumarate | cytosol | 1.3.5.1 | mhib:MHIB_25610 or psuu:Psuf_058730 or caba:SBC2_75270 or mmin:MMIN_08270 or mmin:MMIN_19670 or mmin:MMIN_19660 or mmin:MMIN_08240 or mhib:MHIB_25600 | -
Fumarate Hydratase | L-Malate ⇌ H2O + Fumarate | cytosol | 4.2.1.2 | mjd:JDM601_1050 | -
Succinate Thiokinase | ATP + CoA + Succinate ⇌ ADP + Phosphate + Succinyl-CoA | cytosol | 6.2.1.5 | mmin:MMIN_25240 or mhib:MHIB_03950 | -
2-oxoacid dehydrogenase family protein | Succinyl-CoA + Dihydrolipoamide-E ⇌ S-Succinyldihydrolipoamide-E + CoA | cytosol | 2.3.1.61 | mmin:MMIN_32980 or fri:FraEuI1c_1768 or mjd:JDM601_1688 | -
2-oxoglutarate dehydrogenase E1 component, putative / oxoglutarate decarboxylase, putative / alpha-ketoglutaric dehydrogenase, putative | 3-Carboxy-1-hydroxypropyl-ThPP + Enzyme N6-(lipoyl)lysine ⇌ TPP + S-Succinyldihydrolipoamide-E | cytosol | 1.2.4.2 | bsd:BLASA_3982 | -
2-Oxoglutarate Dehydrogenase E1 Component, Putative / Oxoglutarate Decarboxylase, Putative / Alpha-Ketoglutaric Dehydrogenase, Putative | 2-Oxoglutarate + TPP + H+ → 3-Carboxy-1-hydroxypropyl-ThPP + CO2 | cytosol | 1.2.4.2 | bsd:BLASA_3982 | -
Malate Dehydrogenase (Nad) | NAD + L-Malate ⇌ NADH + Oxaloacetate + H+ | cytosol | 1.1.1.299, 1.1.1.37 | mmin:MMIN_28410 | -
Citrate Synthase | H2O + Acetyl-CoA + Oxaloacetate → CoA + H+ + Citrate | cytosol | 2.3.3.1, 2.3.3.16, 2.3.3.3 | mhib:MHIB_02970 or mjd:JDM601_1082 or mhib:MHIB_03000 | -
Aconitate Hydratase | Citrate ⇌ H2O + cis-Aconitate | cytosol | 4.2.1.3, 4.2.1.4 | hyf:DTO96_101282 or mhib:MHIB_16860 or mmin:MMIN_36930 | -
Aconitate Hydratase, Cytoplasmic, Putative / Citrate Hydro-Lyase/Aconitase, Putative | cis-Aconitate + H2O ⇌ Isocitrate | cytosol | 4.2.1.3 | hyf:DTO96_101282 or mhib:MHIB_16860 or mmin:MMIN_36930 | -
Isocitrate:Nadp+ Oxidoreductase | NADP + Isocitrate ⇌ NADPH + H+ + Oxalosuccinate | cytosol | 1.1.1.42 | mhib:MHIB_25930 | -
IDH (ambiguous) | Oxalosuccinate + H+ → CO2 + 2-Oxoglutarate | cytosol | 1.1.1.42, 4.1.1.- | mhib:MHIB_25930 | -
Pyruvic Carboxylase | ATP + Pyruvate + H2CO3 → ADP + Phosphate + Oxaloacetate + H+ | cytosol | 6.4.1.1 | mter:4434518_02616 | -